Pathway: Thiamine metabolism - Arcanobacterium hippocoleae
KEGG pathway ahx00730
Organism: Arcanobacterium hippocoleae (Prokaryotes > Bacteria > Actinomycetota > Arcanobacterium)
The steps and any description are KEGG's general ones. This genome's genes are matched to them by orthology.
Only part of this genome's gene assignments is listed here.
Class: Metabolism > Metabolism of cofactors and vitamins

Reactions:
* Thiamin monophosphate => Thiamine. Thiamin monophosphate + H2O <=> Thiamine + Orthophosphate (R02135, EC 3.1.3.100). Catalysed by ribosome biogenesis GTPase / thiamine phosphate phosphatase: rsgA (RQN30_04835).
* Thiamin diphosphate => Thiamin monophosphate. Thiamin diphosphate + H2O <=> Thiamin monophosphate + Orthophosphate (R00615, EC 3.6.1.-). Catalysed by ribosome biogenesis GTPase / thiamine phosphate phosphatase: rsgA.
* D-Glyceraldehyde 3-phosphate + Pyruvate => 1-Deoxy-D-xylulose 5-phosphate. Pyruvate + D-Glyceraldehyde 3-phosphate <=> 1-Deoxy-D-xylulose 5-phosphate + CO2 (R05636, EC 2.2.1.7). Catalysed by 1-deoxy-D-xylulose-5-phosphate synthase: RQN30_00635.
